Glycolysis in Elaeophora elaphi

Class: Carbohydrate degradation. Proteins placed by automatic annotation (unreviewed entries).

Sub-pathway: D-glyceraldehyde 3-phosphate and glycerone phosphate from D-glucose
Step 1 of 4: hexokinase (EC 2.7.1.1); glucokinase (EC 2.7.1.2). Genes: A0A0R3S6G8, A0A158Q879
  D-glucose + ATP = D-glucose 6-phosphate + ADP + H(+) [RHEA:17825]
  a D-hexose + ATP = a D-hexose 6-phosphate + ADP + H(+) [RHEA:22740]
  D-fructose + ATP = D-fructose 6-phosphate + ADP + H(+) [RHEA:16125]
Step 1 of 4: hexokinase (EC 2.7.1.1); glucokinase (EC 2.7.1.2); mannokinase (EC 2.7.1.7). Genes: A0A0R3RI82, A0A0R3RRZ1, A0A0R3S519
  D-glucose + ATP = D-glucose 6-phosphate + ADP + H(+) [RHEA:17825]
  a D-hexose + ATP = a D-hexose 6-phosphate + ADP + H(+) [RHEA:22740]
  D-fructose + ATP = D-fructose 6-phosphate + ADP + H(+) [RHEA:16125]
  D-mannose + ATP = D-mannose 6-phosphate + ADP + H(+) [RHEA:11028]
Step 2 of 4: glucose-6-phosphate isomerase (EC 5.3.1.9). Genes: pgi (A0A158Q802)
  alpha-D-glucose 6-phosphate = beta-D-fructose 6-phosphate [RHEA:11816]
Step 3 of 4: 6-phosphofructokinase (EC 2.7.1.11). Genes: A0A0R3RFF3, A0A0R3RY37, A0A0R3S740
  beta-D-fructose 6-phosphate + ATP = beta-D-fructose 1,6-bisphosphate + ADP + H(+) [RHEA:16109]
Step 4 of 4: fructose-bisphosphate aldolase (EC 4.1.2.13). Genes: A0A0R3RRD1, A0A0R3RSJ3
  beta-D-fructose 1,6-bisphosphate = D-glyceraldehyde 3-phosphate + dihydroxyacetone phosphate [RHEA:14729]

Sub-pathway: pyruvate from D-glyceraldehyde 3-phosphate
Step 2 of 5: phosphoglycerate kinase (EC 2.7.2.3). Genes: A0A0R3RT89, A0A0R3RY36
  (2R)-3-phosphoglycerate + ATP = (2R)-3-phospho-glyceroyl phosphate + ADP [RHEA:14801]
Step 3 of 5: phosphoglycerate mutase (2,3-diphosphoglycerate-dependent) (EC 5.4.2.11); phosphoglycerate mutase (2,3-diphosphoglycerate-independent) (EC 5.4.2.12). Genes: A0A0R3RIX8
  (2R)-2-phosphoglycerate = (2R)-3-phosphoglycerate [RHEA:15901]
Step 5 of 5: pyruvate kinase (EC 2.7.1.40). Genes: A0A0R3RHY1, A0A0R3RY00, A0A158Q8G6
  pyruvate + ATP = phosphoenolpyruvate + ADP + H(+) [RHEA:18157]

Not placed at a step:
Other members. Genes: A0A0R3RSJ4, A0A0R3RVM1, A0A0R3S496
